Pathway: Mannose type O-glycan biosynthesis - Folsomia candida
KEGG pathway fcd00515
Organism: Folsomia candida (Eukaryotes > Animals > other Arthropods > Springtails)
The steps and any description are KEGG's general ones. This genome's genes are matched to them by orthology.
Class: Metabolism > Glycan biosynthesis and metabolism

[Reactions]
- Dolichyl phosphate D-mannose + [Protein]-L-serine => (Man)1 (Ser/Thr)1. Dolichyl phosphate D-mannose + [Protein]-L-serine <=> Dolichyl phosphate + G13027 (R07620, EC 2.4.1.109). Catalysed by dolichyl-phosphate-mannose-protein mannosyltransferase: twisted (110844306), rt (110853793).
- (GalNAc)1 (GlcA)1 (GlcNAc)1 (Man)1 (Rib-ol)2 (Xyl)1 (P)3 (Ser/Thr)1 => (GalNAc)1 (GlcA)1 (GlcNAc)1 (Man)1 (Rib-ol)2 (Xyl)2 (P)3 (Ser/Thr)1. G13096 + UDP-D-xylose <=> G13097 + UDP (R12297, EC 2.4.2.-). Catalysed by glycosyltransferase-like protein LARGE: 110851331.
- (GalNAc)1 (GlcA)1 (GlcNAc)1 (Man)1 (Rib-ol)2 (Xyl)2 (P)3 (Ser/Thr)1 => (GalNAc)1 (GlcA)2 (GlcNAc)1 (Man)1 (Rib-ol)2 (Xyl)2 (P)3 (Ser/Thr)1. G13097 + UDP-D-glucuronate <=> G13098 + UDP (R12298, EC 2.4.1.-). Catalysed by glycosyltransferase-like protein LARGE: 110851331.
- (Man)1 (Ser/Thr)1 => (GlcNAc)1 (Man)1 (Ser/Thr)1. UDP-N-acetyl-D-glucosamine + G13027 <=> UDP + G13026 (R07619, EC 2.4.1.-). Catalysed by beta-1,2-N-acetylglucosaminyltransferase: 110850749.
